Urea degradation in Paragemmobacter straminiformis

Class: Nitrogen metabolism. Proteins placed by automatic annotation (unreviewed entries).

Sub-pathway: CO(2) and NH(3) from urea (urease route)
Step 1 of 1: urease (EC 3.5.1.5). Genes: ureA (H7F16_13810, A0A842IAG3), ureB (H7F16_13820, A0A842IB14), ureC (H7F16_13825, A0A842IBV7)
  urea + 2 H2O + H(+) = hydrogencarbonate + 2 NH4(+) [RHEA:20557]
